Organism: Trichoderma longibrachiatum ATCC 18648. Proteins placed by automatic annotation (unreviewed entries).

Sub-pathway: dimethylallyl diphosphate from isopentenyl diphosphate
Step 1 of 1: isopentenyl-diphosphate Delta-isomerase (EC 5.3.3.2). Genes: M440DRAFT_1348371 (A0A2T4CFU1)
  isopentenyl diphosphate = dimethylallyl diphosphate [RHEA:23284]

Pathway: dimethylallyl diphosphate biosynthesis (isoprenoid biosynthesis) in Trichoderma longibrachiatum ATCC 18648.
